Tyrosine metabolism in unclassified Lachnospiraceae (metagenomic species pangenome msp_1662)
Subsystem of Gut microbiome atlas model msp_1662, a genome-scale metabolic model of unclassified Lachnospiraceae (metagenomic species pangenome msp_1662). It holds 10 reactions.
The model file names no subsystems; reactions are grouped by the subsystem or pathway that their identifiers have in BiGG, VMH, KEGG or MetaCyc, so a group may be only a fragment of its pathway.

reaction | equation | compartment | EC | gene rule | PMID
rxn00521: L-Tyrosine phenol-lyase (deaminating) | H2O + L-Tyrosine -> NH3 + Pyruvate + Phenol | cytosol | 4.1.99.2 | - | -
rxn01715: Tyramine:oxygen oxidoreductase(deaminating)(flavin-containing) | H2O + O2 + Tyramine -> NH3 + H2O2 + 4-Hydroxyphenylacetaldehyde | cytosol | 1.4.3.4, 1.4.3.6, 1.4.99.4, 1.4.3.21 | - | -
rxn01836: 4-[(1R)-2-Amino-1-hydroxyethyl]-1,2-benzenediol:oxygen | H2O + O2 + Arterenol -> NH3 + H2O2 + 3,4-Dihydroxymandelaldehyde | cytosol | 1.4.3.4 | - | -
rxn03333: 3,4-Dihydroxyphenylethyleneglycol:NAD+ oxidoreductase | NADH + H+ + 3,4-Dihydroxymandelaldehyde -> NAD + 3,4-Dihydroxyphenylethyleneglycol | cytosol | 1.1.1.1 | - | -
rxn01946: 4-Hydroxyphenylacetate:CoA ligase (AMP-forming) | ATP + CoA + H+ + 4-Hydroxyphenylacetate -> PPi + AMP + 4-Hydroxyphenylacetyl-CoA | cytosol | 6.2.1.30, 6.2.1.- | - | -
rxn02087: 4-[(1R)-1-Hydroxy-2-(methylamino)ethyl]-1,2-benzenediol:oxygen | H2O + O2 + L-Adrenaline -> H2O2 + Methanamine + 3,4-Dihydroxymandelaldehyde | cytosol | 1.4.3.4 | - | -
rxn02993: 4-(2-Aminoethyl)-1,2-benzenediol:oxygen | H2O + O2 + Dopamine -> NH3 + H2O2 + Protocatechuatealdehyde | cytosol | 1.4.3.4, 1.4.3.6, 1.4.99.4, 1.4.3.21 | - | -
rxn03342: 3-Methoxytyramine:oxygen oxidoreductase (deaminating) | H2O + O2 + 3-Methoxytyramine -> NH3 + H2O2 + 3-Methoxy-4-hydroxyphenylacetaldehyde | cytosol | 1.4.3.4 | - | -
rxn03345: L-Normetanephrine:oxygen oxidoreductase (deaminating) | H2O + O2 + L-Normetanephrine -> NH3 + H2O2 + 3-Methoxy-4-hydroxyphenylglycolaldehyde | cytosol | 1.4.3.4 | - | -
rxn03346: L-Metanephrine:oxygen oxidoreductase (deaminating) | H2O + O2 + L-Metanephrine -> H2O2 + Methanamine + 3-Methoxy-4-hydroxyphenylglycolaldehyde | cytosol | 1.4.3.4 | - | -